Terpenoid backbone biosynthesis - Plasmodium coatneyi
KEGG pathway pcot00900
Organism: Plasmodium coatneyi (Eukaryotes > Protists > Alveolates > Apicomplexans)
The steps and any description are KEGG's general ones. This genome's genes are matched to them by orthology.
Class: Metabolism > Metabolism of terpenoids and polyketides

C5 isoprenoid biosynthesis, non-mevalonate pathway (module M00096, partly present)
(1) D-Glyceraldehyde 3-phosphate + Pyruvate <=> 1-Deoxy-D-xylulose 5-phosphate. Pyruvate + D-Glyceraldehyde 3-phosphate <=> 1-Deoxy-D-xylulose 5-phosphate + CO2 (R05636, EC 2.2.1.7). Catalysed by 1-deoxy-D-xylulose-5-phosphate synthase: PCOAH_00042240.
(2) 1-Deoxy-D-xylulose 5-phosphate => 2-C-Methyl-D-erythritol 4-phosphate. 2-C-Methyl-D-erythritol 4-phosphate + NADP+ <=> 1-Deoxy-D-xylulose 5-phosphate + NADPH + H+ (R05688, EC 1.1.1.267). Catalysed by 1-deoxy-D-xylulose-5-phosphate reductoisomerase: PCOAH_00044360.
(3) 2-C-Methyl-D-erythritol 4-phosphate => 4-(Cytidine 5'-diphospho)-2-C-methyl-D-erythritol. Reaction R05633. No gene is listed for this step.
(4) 4-(Cytidine 5'-diphospho)-2-C-methyl-D-erythritol => 2-Phospho-4-(cytidine 5'-diphospho)-2-C-methyl-D-erythritol. 4-(Cytidine 5'-diphospho)-2-C-methyl-D-erythritol + ATP <=> 2-Phospho-4-(cytidine 5'-diphospho)-2-C-methyl-D-erythritol + ADP (R05634, EC 2.7.1.148). Catalysed by 4-diphosphocytidyl-2-C-methyl-D-erythritol kinase: PCOAH_00031480.
(5) 2-Phospho-4-(cytidine 5'-diphospho)-2-C-methyl-D-erythritol => 2-C-Methyl-D-erythritol 2,4-cyclodiphosphate. Reaction R05637. No gene is listed for this step.
(6) 2-C-Methyl-D-erythritol 2,4-cyclodiphosphate => 1-Hydroxy-2-methyl-2-butenyl 4-diphosphate. 2-C-Methyl-D-erythritol 2,4-cyclodiphosphate + 2 Reduced ferredoxin <=> 1-Hydroxy-2-methyl-2-butenyl 4-diphosphate + H2O + 2 Oxidized ferredoxin (R08689, EC 1.17.7.1). Catalysed by (E)-4-hydroxy-3-methylbut-2-enyl-diphosphate synthase: PCOAH_00014730. Alternatively: 1-Hydroxy-2-methyl-2-butenyl 4-diphosphate + H2O + Oxidized flavodoxin <=> 2-C-Methyl-D-erythritol 2,4-cyclodiphosphate + Reduced flavodoxin (R10859, EC 1.17.7.3). Catalysed by (E)-4-hydroxy-3-methylbut-2-enyl-diphosphate synthase: PCOAH_00014730.
(7) 1-Hydroxy-2-methyl-2-butenyl 4-diphosphate => Isopentenyl diphosphate. 1-Hydroxy-2-methyl-2-butenyl 4-diphosphate + 2 Reduced ferredoxin + 2 H+ <=> Isopentenyl diphosphate + 2 Oxidized ferredoxin + H2O (R05884, EC 1.17.7.4). Catalysed by 4-hydroxy-3-methylbut-2-en-1-yl diphosphate reductase: PCOAH_00003040.
(8) Isopentenyl diphosphate <=> Dimethylallyl diphosphate. Reaction R01123. No gene is listed for this step.

Further reactions
Acetyl-CoA <=> Acetoacetyl-CoA. 2 Acetyl-CoA <=> CoA + Acetoacetyl-CoA (R00238, EC 2.3.1.9). Catalysed by acetyl-CoA C-acetyltransferase: PCOAH_00046110.
Dimethylallyl diphosphate + Isopentenyl diphosphate => Geranyl diphosphate. Dimethylallyl diphosphate + Isopentenyl diphosphate <=> Diphosphate + Geranyl diphosphate (R01658, EC 2.5.1.1). Catalysed by farnesyl diphosphate synthase: PCOAH_00026230.
Geranyl diphosphate + Isopentenyl diphosphate => trans,trans-Farnesyl diphosphate. Geranyl diphosphate + Isopentenyl diphosphate <=> Diphosphate + trans,trans-Farnesyl diphosphate (R02003, EC 2.5.1.10). Catalysed by farnesyl diphosphate synthase: PCOAH_00026230.
1-Hydroxy-2-methyl-2-butenyl 4-diphosphate => Dimethylallyl diphosphate. Dimethylallyl diphosphate + 2 Oxidized ferredoxin + H2O <=> 1-Hydroxy-2-methyl-2-butenyl 4-diphosphate + 2 Reduced ferredoxin + 2 H+ (R08210, EC 1.17.7.4). Catalysed by 4-hydroxy-3-methylbut-2-en-1-yl diphosphate reductase: PCOAH_00003040.
trans,trans-Farnesyl diphosphate => ditrans,polycis-Polyprenyl diphosphate. trans,trans-Farnesyl diphosphate + n Isopentenyl diphosphate <=> ditrans,polycis-Polyprenyl diphosphate + n Diphosphate (R05556, EC 2.5.1.87). Catalysed by ditrans,polycis-polyprenyl diphosphate synthase: PCOAH_00010350.
trans,trans-Farnesyl diphosphate => S-Farnesyl protein. trans,trans-Farnesyl diphosphate + Protein-cysteine <=> S-Farnesyl protein + Diphosphate (R09844, EC 2.5.1.58). Catalysed by protein farnesyltransferase subunit beta: PCOAH_00028090.
